Pathway: Amino sugar and nucleotide sugar metabolism - Jeotgalibaca ciconiae
KEGG pathway jeh00520
Organism: Jeotgalibaca ciconiae (Prokaryotes > Bacteria > Bacilli > Jeotgalibaca)
Genes are placed on KEGG's reference pathway by orthology. The organism may not use every step.
Class: Metabolism > Glycan biosynthesis and metabolism

UDP-MurNAc biosynthesis, Fru-6P => UDP-MurNAc (module M00995, complete in this genome):
(1) D-Fructose 6-phosphate => D-Glucosamine 6-phosphate. L-Glutamine + D-Fructose 6-phosphate <=> L-Glutamate + D-Glucosamine 6-phosphate (R00768, EC 2.6.1.16). Catalysed by glutamine---fructose-6-phosphate transaminase (isomerizing): glmS (EJN90_07005).
(2) D-Glucosamine 6-phosphate <=> alpha-D-Glucosamine 1-phosphate. alpha-D-Glucosamine 1-phosphate <=> D-Glucosamine 6-phosphate (R02060, EC 5.4.2.10). Catalysed by phosphoglucosamine mutase: EJN90_06970.
(3) alpha-D-Glucosamine 1-phosphate => N-Acetyl-alpha-D-glucosamine 1-phosphate. Acetyl-CoA + alpha-D-Glucosamine 1-phosphate <=> CoA + N-Acetyl-alpha-D-glucosamine 1-phosphate (R05332, EC 2.3.1.157). Catalysed by bifunctional UDP-N-acetylglucosamine pyrophosphorylase / glucosamine-1-phosphate N-acetyltransferase: glmU (EJN90_03700).
(4) N-Acetyl-alpha-D-glucosamine 1-phosphate => UDP-N-acetyl-alpha-D-glucosamine. UTP + N-Acetyl-alpha-D-glucosamine 1-phosphate <=> Diphosphate + UDP-N-acetyl-alpha-D-glucosamine (R00416, EC 2.7.7.23). Catalysed by bifunctional UDP-N-acetylglucosamine pyrophosphorylase / glucosamine-1-phosphate N-acetyltransferase: glmU.
(5) UDP-N-acetyl-alpha-D-glucosamine => UDP-N-acetyl-3-(1-carboxyvinyl)-D-glucosamine. Phosphoenolpyruvate + UDP-N-acetyl-alpha-D-glucosamine <=> UDP-N-acetyl-3-(1-carboxyvinyl)-D-glucosamine + Orthophosphate (R00660, EC 2.5.1.7). Catalysed by UDP-N-acetylglucosamine 1-carboxyvinyltransferase: murA (EJN90_00415), EJN90_05090.
(6) UDP-N-acetyl-3-(1-carboxyvinyl)-D-glucosamine => UDP-N-acetylmuramate. UDP-N-acetylmuramate + NAD+ <=> UDP-N-acetyl-3-(1-carboxyvinyl)-D-glucosamine + NADH + H+ (R03191, EC 1.3.1.98). Catalysed by UDP-N-acetylmuramate dehydrogenase: murB (EJN90_01255). Alternatively: UDP-N-acetylmuramate + NADP+ <=> UDP-N-acetyl-3-(1-carboxyvinyl)-D-glucosamine + NADPH + H+ (R03192, EC 1.3.1.98). Catalysed by UDP-N-acetylmuramate dehydrogenase: murB.

UDP-Glc biosynthesis, Glc => UDP-Glc (module M00549, complete in this genome):
(1) alpha-D-Glucose => alpha-D-Glucose 6-phosphate. ATP + alpha-D-Glucose <=> ADP + alpha-D-Glucose 6-phosphate (R01786, EC 2.7.1.2). Catalysed by glucokinase: EJN90_02680, EJN90_11755.
(2) alpha-D-Glucose 6-phosphate <=> D-Glucose 1-phosphate. D-Glucose 1-phosphate <=> alpha-D-Glucose 6-phosphate (R00959, EC 5.4.2.2). Catalysed by phosphoglucomutase: EJN90_08155.
(3) D-Glucose 1-phosphate <=> UDP-glucose. UTP + D-Glucose 1-phosphate <=> Diphosphate + UDP-glucose (R00289, EC 2.7.7.9). Catalysed by UTP--glucose-1-phosphate uridylyltransferase: galU (EJN90_08135), galU (EJN90_09925).

UDP-Gal biosynthesis, Gal => UDP-Gal (module M00554, complete in this genome):
(1) alpha-D-Galactose => alpha-D-Galactose 1-phosphate. ATP + alpha-D-Galactose <=> ADP + alpha-D-Galactose 1-phosphate (R01092, EC 2.7.1.6). Catalysed by galactokinase: EJN90_08935, EJN90_09830.
(2) alpha-D-Galactose 1-phosphate <=> UDP-alpha-D-galactose. UDP-glucose + alpha-D-Galactose 1-phosphate <=> D-Glucose 1-phosphate + UDP-alpha-D-galactose (R00955, EC 2.7.7.12). Catalysed by UDPglucose--hexose-1-phosphate uridylyltransferase: EJN90_07815, galT (EJN90_08930).

UDP-GlcA/GalA biosynthesis, UDP-Glc => UDP-GlcA => UDP-GalA (module M00999, complete in this genome):
(1) UDP-glucose => UDP-glucuronate. UDP-glucose + H2O + 2 NAD+ <=> UDP-glucuronate + 2 NADH + 2 H+ (R00286, EC 1.1.1.22). Catalysed by UDPglucose 6-dehydrogenase: EJN90_09930.
(2) UDP-glucuronate <=> UDP-D-galacturonate (R01385, EC 5.1.3.6). Catalysed by UDP-glucuronate 4-epimerase: EJN90_09825.

Further reactions:
D-Fructose 6-phosphate <=> D-Mannose 6-phosphate. D-Mannose 6-phosphate <=> D-Fructose 6-phosphate (R00772, EC 5.3.1.8). Catalysed by mannose-6-phosphate isomerase: manA (EJN90_06015).
UDP-glucose <=> UDP-alpha-D-galactose (R00291, EC 5.1.3.2). Catalysed by UDP-glucose 4-epimerase: galE (EJN90_09915).
D-Glucosamine 6-phosphate => D-Fructose 6-phosphate. D-Glucosamine 6-phosphate + H2O <=> D-Fructose 6-phosphate + Ammonia (R00765, EC 3.5.99.6). Catalysed by glucosamine-6-phosphate deaminase: EJN90_07030.
N-Acetyl-D-mannosamine 6-phosphate <=> N-Acetyl-D-glucosamine 6-phosphate. N-Acetyl-D-glucosamine 6-phosphate <=> N-Acetyl-D-mannosamine 6-phosphate (R02087, EC 5.1.3.9). Catalysed by N-acylglucosamine-6-phosphate 2-epimerase: EJN90_09475, EJN90_09645.
N-Acetyl-D-glucosamine 6-phosphate => D-Glucosamine 6-phosphate. N-Acetyl-D-glucosamine 6-phosphate + H2O <=> D-Glucosamine 6-phosphate + Acetate (R02059, EC 3.5.1.25). Catalysed by N-acetylglucosamine-6-phosphate deacetylase: nagA (EJN90_08955).
N-Acetyl-D-glucosamine => N-Acetyl-D-glucosamine 6-phosphate. Protein N(pi)-phospho-L-histidine + N-Acetyl-D-glucosamine <=> Protein histidine + N-Acetyl-D-glucosamine 6-phosphate (R05199, EC 2.7.1.193). Catalysed by sugar PTS system EIIA component: EJN90_00545.
Chitobiose => N-Acetyl-D-glucosamine. Chitobiose + H2O <=> 2 N-Acetyl-D-glucosamine (R00022, EC 3.2.1.52). Catalysed by beta-N-acetylhexosaminidase: EJN90_04000, EJN90_04560, EJN90_05845, EJN90_09445, EJN90_09695.
N-Acetylmuramic acid 6-phosphate <=> N-Acetyl-D-glucosamine 6-phosphate. (R)-Lactate + N-Acetyl-D-glucosamine 6-phosphate <=> N-Acetylmuramic acid 6-phosphate + H2O (R08555, EC 4.2.1.126). Catalysed by N-acetylmuramic acid 6-phosphate etherase: murQ (EJN90_07540).
N-Acetylmuramate => N-Acetylmuramic acid 6-phosphate. N-Acetylmuramate + Protein N(pi)-phospho-L-histidine <=> N-Acetylmuramic acid 6-phosphate + Protein histidine (R08559, EC 2.7.1.192). Catalysed by sugar PTS system EIIA component: EJN90_00545.
alpha-D-Glucose 6-phosphate <=> beta-D-Fructose 6-phosphate (R02740, EC 5.3.1.9). Catalysed by glucose-6-phosphate isomerase: EJN90_13405.
alpha-D-Glucose 6-phosphate <=> D-Fructose 6-phosphate (R13199, EC 5.3.1.9). Catalysed by glucose-6-phosphate isomerase: EJN90_13405.
D-Glucose 1-phosphate <=> ADP-glucose. ATP + D-Glucose 1-phosphate <=> Diphosphate + ADP-glucose (R00948, EC 2.7.7.27). Catalysed by glucose-1-phosphate adenylyltransferase: glgD (EJN90_00615), EJN90_00620.
D-Glucose 1-phosphate => dTDP-glucose. dTTP + D-Glucose 1-phosphate <=> Diphosphate + dTDP-glucose (R02328, EC 2.7.7.24). Catalysed by glucose-1-phosphate thymidylyltransferase: EJN90_09835, rfbA (EJN90_09885).
1,4-beta-D-Xylan => D-Xylose. D-Xylose + 1,4-beta-D-Xylan <=> 1,4-beta-D-Xylan + H2O (R01433, EC 3.2.1.37). Catalysed by xylan 1,4-beta-xylosidase: EJN90_01985, EJN90_05500, EJN90_07425.
Arabinan => L-Arabinose. Arabinan + H2O <=> Arabinan + L-Arabinose (R01762, EC 3.2.1.55). Catalysed by alpha-L-arabinofuranosidase: EJN90_01910, EJN90_02150, EJN90_05470.
D-Mannose => D-Mannose 6-phosphate. Protein N(pi)-phospho-L-histidine + D-Mannose <=> Protein histidine + D-Mannose 6-phosphate (R02630, EC 2.7.1.191). Catalysed by mannose PTS system EIIAB component: EJN90_02560, EJN90_02565; mannose PTS system EIIC component: EJN90_02555; mannose PTS system EIID component: EJN90_02550.
D-Fructose => D-Fructose 6-phosphate. ATP + D-Fructose <=> ADP + D-Fructose 6-phosphate (R00760, EC 2.7.1.4). Catalysed by fructokinase: EJN90_04120, EJN90_04840, EJN90_06020.
D-Glucose => alpha-D-Glucose 6-phosphate. Protein N(pi)-phospho-L-histidine + D-Glucose <=> Protein histidine + alpha-D-Glucose 6-phosphate (R02738, EC 2.7.1.199). Catalysed by sugar PTS system EIIA component: EJN90_00545; maltose/glucose PTS system EIICB component: EJN90_04645, EJN90_09170, EJN90_09385; glucose PTS system EIICBA or EIICB component: EJN90_04475.
N-Acetyl-D-galactosamine => N-Acetyl-D-galactosamine 6-phosphate. N-Acetyl-D-galactosamine + Protein N(pi)-phospho-L-histidine <=> N-Acetyl-D-galactosamine 6-phosphate + Protein histidine (R08366, EC 2.7.1.-). Catalysed by N-acetylgalactosamine PTS system EIIA component: EJN90_08960, EJN90_13625; N-acetylgalactosamine PTS system EIIB component: EJN90_08970, EJN90_13640; N-acetylgalactosamine PTS system EIIC component: EJN90_08975, EJN90_13635; N-acetylgalactosamine PTS system EIID component: EJN90_08980, EJN90_13630.
D-Galactosamine => D-Galactosamine 6-phosphate. D-Galactosamine + Protein N(pi)-phospho-L-histidine <=> D-Galactosamine 6-phosphate + Protein histidine (R08367, EC 2.7.1.-). Catalysed by N-acetylgalactosamine PTS system EIIA component: EJN90_08960, EJN90_13625.

Modules complete in this genome:
UDP-Glc biosynthesis, Glc => UDP-Glc (M00549)
UDP-Gal biosynthesis, Gal => UDP-Gal (M00554)
UDP-GlcNAc biosynthesis, prokaryotes, Fru-6P => UDP-GlcNAc (M00909)
UDP-MurNAc biosynthesis, Fru-6P => UDP-MurNAc (M00995)
UDP-GlcA/GalA biosynthesis, UDP-Glc => UDP-GlcA => UDP-GalA (M00999)
